MapMan bin: DNA damage response > nucleotide excision repair (NER) > multi-functional TFIIh complex > core module > subunit TFB2
Species: Coffea canephora
Database: MapMan bin assignment (PLAZA 5.0)
Identifier: 14.6.3.2.5
Parent bin: DNA damage response > nucleotide excision repair (NER) > multi-functional TFIIh complex > core module

Genes assigned to this bin (2):
- Cc01_g06850
- Cc01_g06430
